Tetracycline biosynthesis - Streptomyces yangpuensis
KEGG pathway syan00253
Organism: Streptomyces yangpuensis (Prokaryotes > Bacteria > Actinomycetota > Streptomyces)
The steps and any description are KEGG's general ones. This genome's genes are matched to them by orthology.
Class: Metabolism > Metabolism of terpenoids and polyketides

Reactions
- Pretetramid => 6-Methylpretetramide. S-Adenosyl-L-methionine + Pretetramid <=> S-Adenosyl-L-homocysteine + 6-Methylpretetramide (R09189, EC 2.1.1.-). Catalysed by C-methyltransferase: NRK68_05230.
- 6-Methylpretetramide => 4-Hydroxy-6-methylpretetramide. 6-Methylpretetramide + NADPH + Oxygen + H+ <=> 4-Hydroxy-6-methylpretetramide + NADP+ + H2O (R05463, EC 1.14.13.232). Catalysed by 6-methylpretetramide 4-monooxygenase: NRK68_34865.
- 4-Hydroxy-6-methylpretetramide => 4-Keto-anhydrotetracycline. 4-Hydroxy-6-methylpretetramide + NADPH + Oxygen + H+ <=> 4-Keto-anhydrotetracycline + NADP+ + H2O (R05462, EC 1.14.13.233). Catalysed by 6-methylpretetramide 4-monooxygenase / 4-hydroxy-6-methylpretetramide 12a-monooxygenase: NRK68_34850.
- 6-Methylpretetramide => 4-Keto-anhydrotetracycline. 6-Methylpretetramide + 2 NADPH + 2 H+ + 2 Oxygen <=> 4-Keto-anhydrotetracycline + 2 NADP+ + 2 H2O (R09190, EC 1.14.13.232, 1.14.13.233). Catalysed by 6-methylpretetramide 4-monooxygenase / 4-hydroxy-6-methylpretetramide 12a-monooxygenase: NRK68_34850.
- Malonyl-CoA + Malonamoyl-[acyl-carrier protein] => 18-Carbamoyl-3,5,7,9,11,13,15,17-octaoxooctadecanoyl-[acp]. Malonamoyl-[acyl-carrier protein] + 8 Malonyl-CoA <=> 18-Carbamoyl-3,5,7,9,11,13,15,17-octaoxooctadecanoyl-[acp] + 8 CO2 + 8 CoA (R11516, EC 2.3.1.260). Catalysed by minimal PKS ketosynthase (KS/KS alpha): NRK68_34880; minimal PKS chain-length factor (CLF/KS beta): NRK68_34875; minimal PKS acyl carrier protein: NRK68_34870.
- 18-Carbamoyl-3,5,7,9,11,13,15,17-octaoxooctadecanoyl-[acp] => C-9 Reduced nonaketamide. 18-Carbamoyl-3,5,7,9,11,13,15,17-octaoxooctadecanoyl-[acp] + NADPH + H+ <=> C-9 Reduced nonaketamide + NADP+ (R06642, EC 1.1.1.-). Catalysed by ketoreductase: fabG (NRK68_34845).

Other genes on the map
- NRK68_04400: flavin reductase family protein [K21297; EC 1.5.1.36]

Modules complete in this genome
- Type II polyketide backbone biosynthesis, acyl-CoA + malonyl-CoA => polyketide (M00778)
